DNA replication - Kineothrix sp. MB12-C1
KEGG pathway kib03030
Organism: Kineothrix sp. MB12-C1 (Prokaryotes > Bacteria > Clostridia > Kineothrix)
Genes are placed on KEGG's reference pathway by orthology. The organism may not use every step.
Only part of this genome's gene assignments is listed here.
Class: Genetic Information Processing > Replication and repair

[Genes]
  ligA (RBB56_15830): DNA ligase (NAD+) [K01972; EC 6.5.1.2]
  ligA (RBB56_15960): DNA ligase (NAD+) [K01972; EC 6.5.1.2]
  dnaB (RBB56_07755): replicative DNA helicase [K02314; EC 5.6.2.3]
  dnaG (RBB56_14780): DNA primase [K02316; EC 2.7.7.101]
  polA (RBB56_17685): DNA polymerase I [K02335; EC 2.7.7.7]
  dnaN (RBB56_09395): DNA polymerase III subunit beta [K02338; EC 2.7.7.7]
  holA (RBB56_14240): DNA polymerase III subunit delta [K02340; EC 2.7.7.7]
  RBB56_08725: DNA polymerase III subunit [K02341; EC 2.7.7.7]
  dnaX (RBB56_08080): DNA polymerase III subunit gamma/tau [K02343; EC 2.7.7.7]
  rnhA (RBB56_18005): ribonuclease HI [K03469; EC 3.1.26.4]
